Peptidoglycan recycling in Novosphingobium barchaimii LL02

Class: Cell wall biogenesis. Proteins placed by automatic annotation (unreviewed entries).

Member: anhydro-N-acetylmuramic acid kinase (EC 2.7.1.170). Genes: anmK (V474_15460, A0A0J7XYJ6)
  1,6-anhydro-N-acetyl-beta-muramate + ATP + H2O = N-acetyl-D-muramate 6-phosphate + ADP + H(+) [RHEA:24952]
